Phospholipid metabolism in Horornis vulcanius

Class: Lipid metabolism. Proteins placed by automatic annotation (unreviewed entries).

Other members. Genes: Plpp5 (HORVUL_R09251, A0A7L3MSV3)
